Organism: Rosenbergiella nectarea. Proteins placed by automatic annotation (unreviewed entries).

Sub-pathway: 1-deoxy-D-xylulose 5-phosphate from D-glyceraldehyde 3-phosphate and pyruvate
Step 1 of 1: 1-deoxy-D-xylulose-5-phosphate synthase (EC 2.2.1.7). Genes: dxs (SAMN05216522_10675, A0A1H9IJS3)
  D-glyceraldehyde 3-phosphate + pyruvate + H(+) = 1-deoxy-D-xylulose 5-phosphate + CO2 [RHEA:12605]

Pathway: 1-deoxy-D-xylulose 5-phosphate biosynthesis (metabolic intermediate biosynthesis) in Rosenbergiella nectarea.
